A KEGG organism pathway
Organism: Methyloprofundus sp. INp10_methR40d (Prokaryotes > Bacteria > other Gammaproteobacteria > Methyloprofundus)
Genes are placed on KEGG's reference pathway by orthology. The organism may not use every step.

Genes:
- methR_P1929: small subunit ribosomal protein S1 [K02945]
- methR_P3296: small subunit ribosomal protein S2 [K02967]
- methR_P3480: small subunit ribosomal protein S3 [K02982]
- methR_P3462: small subunit ribosomal protein S4 [K02986]
- methR_P3469: small subunit ribosomal protein S5 [K02988]
- methR_P2717: small subunit ribosomal protein S6 [K02990]
- methR_P3490: small subunit ribosomal protein S7 [K02992]
- methR_P3472: small subunit ribosomal protein S8 [K02994]
- methR_P3186: small subunit ribosomal protein S9 [K02996]
- methR_P3487: small subunit ribosomal protein S10 [K02946]
- methR_P3463: small subunit ribosomal protein S11 [K02948]
- methR_P3491: small subunit ribosomal protein S12 [K02950]
- methR_P3464: small subunit ribosomal protein S13 [K02952]
- methR_P3473: small subunit ribosomal protein S14 [K02954]
- methR_P0655: small subunit ribosomal protein S15 [K02956]
- methR_P0432: small subunit ribosomal protein S16 [K02959]
- methR_P3477: small subunit ribosomal protein S17 [K02961]
- methR_P2716: small subunit ribosomal protein S18 [K02963]
- methR_P3482: small subunit ribosomal protein S19 [K02965]
- methR_P2825: small subunit ribosomal protein S20 [K02968]
- methR_P3356: small subunit ribosomal protein S21 [K02970]
- methR_P3496: large subunit ribosomal protein L1 [K02863]
- methR_P3483: large subunit ribosomal protein L2 [K02886]
- methR_P3486: large subunit ribosomal protein L3 [K02906]
- methR_P3485: large subunit ribosomal protein L4 [K02926]
- methR_P3474: large subunit ribosomal protein L5 [K02931]
- methR_P3471: large subunit ribosomal protein L6 [K02933]
- methR_P3494: large subunit ribosomal protein L7/L12 [K02935]
- methR_P2714: large subunit ribosomal protein L9 [K02939]
- methR_P3495: large subunit ribosomal protein L10 [K02864]
- methR_P3497: large subunit ribosomal protein L11 [K02867]
- methR_P3187: large subunit ribosomal protein L13 [K02871]
- methR_P3476: large subunit ribosomal protein L14 [K02874]
- methR_P3467: large subunit ribosomal protein L15 [K02876]
- methR_P3479: large subunit ribosomal protein L16 [K02878]
- methR_P3460: large subunit ribosomal protein L17 [K02879]
- methR_P3470: large subunit ribosomal protein L18 [K02881]
- methR_P0435: large subunit ribosomal protein L19 [K02884]
- methR_P0213: large subunit ribosomal protein L20 [K02887]
- methR_P0145: large subunit ribosomal protein L21 [K02888]
- methR_P3481: large subunit ribosomal protein L22 [K02890]
- methR_P3484: large subunit ribosomal protein L23 [K02892]
- methR_P3475: large subunit ribosomal protein L24 [K02895]
- methR_P3506: large subunit ribosomal protein L25 [K02897]
- methR_P0146: large subunit ribosomal protein L27 [K02899]
- methR_P3426: large subunit ribosomal protein L28 [K02902]
- methR_P3478: large subunit ribosomal protein L29 [K02904]
- methR_P3468: large subunit ribosomal protein L30 [K02907]
- methR_P0097: large subunit ribosomal protein L31 [K02909]
- methR_P2512: large subunit ribosomal protein L32 [K02911]
- methR_P3427: large subunit ribosomal protein L33 [K02913]
- methR_P3409: large subunit ribosomal protein L34 [K02914]
- methR_P0212: large subunit ribosomal protein L35 [K02916]
- methR_P3465: large subunit ribosomal protein L36 [K02919]
- methR_P0483: 16S ribosomal RNA [K01977]
- methR_P3341: 16S ribosomal RNA [K01977]

This pathway is Ribosome - Methyloprofundus sp. INp10_methR40d.
KEGG pathway mein03010
Class: Genetic Information Processing > Translation
